Ligand: RTN4RL2
Organism: Macaca mulatta

Receptors in cell-cell communication lists:
1. ADGRB1: listed by ConnectomeDB2025; inferred from the human pair; PMID 30477585, 34758294
2. ADGRB3: listed by ConnectomeDB2025; inferred from the human pair; PMID 34758294